Alpha-ribazole biosynthesis in Dyadobacter frigoris

Class: Nucleoside biosynthesis. Proteins placed by automatic annotation (unreviewed entries).

Sub-pathway: alpha-ribazole from 5,6-dimethylbenzimidazole
Step 1 of 2: nicotinate-nucleotide--dimethylbenzimidazole phosphoribosyltransferase (EC 2.4.2.21). Genes: cobT (FDK13_02905, A0A4U6DCT2)
  5,6-dimethylbenzimidazole + nicotinate beta-D-ribonucleotide = alpha-ribazole 5'-phosphate + nicotinate + H(+) [RHEA:11196]
